AGORA2 Blautia luti ERR1022379: Wood-Ljungdahl Pathway
Organism: Blautia luti ERR1022379
6 reactions.

reaction | equation | compartment | EC | gene rule | PMID
CODH_ACS: CODH/Acetyl-CoA synthase (Wood-Ljundahl) | CO2 + CoA + Reduced ferredoxin + Methylcorrinoid iron sulfur protein -> Acetyl-CoA + Corrinoid Iron sulfur protein + Oxidized ferredoxin + H2O + H+ | cytosol | 2.3.1.169 | - | -
METR: Methyltetrahydrofolate:corrinoid/iron-sulfur protein methyltransferase (MeTr) | 5-Methyltetrahydrofolate + Corrinoid Iron sulfur protein <-> Methylcorrinoid iron sulfur protein + 5,6,7,8-Tetrahydrofolate | cytosol | 2.1.1.258 | - | -
FDHfdx: Formate Dehydrogenase(Ferredoxin dependent) | CO2 + Reduced ferredoxin <-> Oxidized ferredoxin + Formate + H+ | cytosol | - | - | -
HYDFDN2rfdx: Ferredoxin NADPH linked hydrogenase | Reduced ferredoxin + H+ + NADPH <-> Oxidized ferredoxin + 2 Hydrogen + NADP+ | cytosol | - | - | -
HYDFDNrfdx: Ferredoxin NADH linked hydrogenase | Reduced ferredoxin + H+ + NADH <-> Oxidized ferredoxin + 2 Hydrogen + NAD+ | cytosol | - | - | -
MTHFRfdx: 5,10-methylenetetrahydrofolate reductase (Ferredoxin) Electron bifurcating | Oxidized ferredoxin + 3 H+ + 5,10-Methylenetetrahydrofolate + 2 NADH <-> 5-Methyltetrahydrofolate + Reduced ferredoxin + 2 NAD+ | cytosol | 1.5.7.1 | - | -